Protein translocation > endoplasmic reticulum > co-translational insertion system > SRP (signal recognition particle) complex > component SRP68
Acer truncatum, MapMan bin assignment (PLAZA 5.0)

Identifier: 23.3.1.1.6
Parent bin: Protein translocation > endoplasmic reticulum > co-translational insertion system > SRP (signal recognition particle) complex

Genes assigned to this bin (1):
- Atru.chr6.1908
